L-lysine biosynthesis via DAP pathway in Hermanssonia centrifuga

Class: Amino-acid biosynthesis. Proteins placed by automatic annotation (unreviewed entries).

Sub-pathway: (S)-tetrahydrodipicolinate from L-aspartate
Step 2 of 4: aspartate-semialdehyde dehydrogenase (EC 1.2.1.11). Genes: PHLCEN_2v7444 (A0A2R6NWI9), EW026_g4929 (A0A4S4KG80)
  L-aspartate 4-semialdehyde + phosphate + NADP(+) = 4-phospho-L-aspartate + NADPH + H(+) [RHEA:24284]
